Organism: Tripterygium wilfordii
Source: MapMan bin assignment (PLAZA 5.0)

Genes assigned to this bin (4):
TWI12G0732, TWI14G0332, TWI59G0055, TWI75G0158

MapMan bin: Vesicle trafficking > post-Golgi trafficking > target membrane fusion > membrane fusion complexes > Qb-type SNARE components > GOS-group component
Identifier: 22.3.5.1.2.3
Parent bin: Vesicle trafficking > post-Golgi trafficking > target membrane fusion > membrane fusion complexes > Qb-type SNARE components
